Siroheme biosynthesis in Domibacillus aminovorans

Class: Porphyrin-containing compound metabolism. Proteins placed by automatic annotation (unreviewed entries).

Sub-pathway: sirohydrochlorin from precorrin-2
Step 1 of 1: precorrin-2 dehydrogenase (EC 1.3.1.76). Genes: AWH49_16205 (A0A177L4M7)
  precorrin-2 + NAD(+) = sirohydrochlorin + NADH + 2 H(+) [RHEA:15613]
